L-methionine biosynthesis via de novo pathway in Streptococcus gallolyticus

Class: Amino-acid biosynthesis. Proteins placed by automatic annotation (unreviewed entries).

Sub-pathway: L-homoserine from L-aspartate
Step 1 of 3: aspartate kinase (EC 2.7.2.4). Genes: SAMN05660328_1096 (A0A139MRA8)
  L-aspartate + ATP = 4-phospho-L-aspartate + ADP [RHEA:23776]
Step 2 of 3: aspartate-semialdehyde dehydrogenase (EC 1.2.1.11). Genes: asd (SAMN05660328_103339, A0A060RH89)
  L-aspartate 4-semialdehyde + phosphate + NADP(+) = 4-phospho-L-aspartate + NADPH + H(+) [RHEA:24284]
Step 3 of 3: homoserine dehydrogenase (EC 1.1.1.3). Genes: SAMN05660328_103213 (A0A060RJ21)
  L-homoserine + NADP(+) = L-aspartate 4-semialdehyde + NADPH + H(+) [RHEA:15761]

Sub-pathway: L-methionine from L-homocysteine (MetE route)
Step 1 of 1: 5-methyltetrahydropteroyltriglutamate--homocysteine S-methyltransferase (EC 2.1.1.14). Genes: metE (SAMN05660328_103137, A0A1I7HJ34)
  5-methyltetrahydropteroyltri-L-glutamate + L-homocysteine = tetrahydropteroyltri-L-glutamate + L-methionine [RHEA:21196]

Sub-pathway: O-acetyl-L-homoserine from L-homoserine
Step 1 of 1: homoserine O-acetyltransferase (EC 2.3.1.31). Genes: metAA (SAMN05660328_101391, A0A139N5A1)
  L-homoserine + acetyl-CoA = O-acetyl-L-homoserine + CoA [RHEA:13701]
